PpGpp biosynthesis in Cedecea lapagei

Class: Purine metabolism. Proteins placed by automatic annotation (unreviewed entries).

Sub-pathway: ppGpp from GDP
Step 1 of 1: guanosine-3',5'-bis(diphosphate) 3'-diphosphatase (EC 3.1.7.2). Genes: spoT (NCTC11466_04576, A0A3S5DQ29)
  guanosine 3',5'-bis(diphosphate) + H2O = GDP + diphosphate + H(+) [RHEA:14253]

Sub-pathway: ppGpp from GTP
Step 2 of 2: guanosine-5'-triphosphate,3'-diphosphate diphosphatase (EC 3.6.1.40). Genes: gppA (NCTC11466_04446, A0A447V8B2)
  guanosine 3'-diphosphate 5'-triphosphate + H2O = guanosine 3',5'-bis(diphosphate) + phosphate + H(+) [RHEA:13073]
